A KEGG organism pathway
Organism: Dellaglioa kimchii (Prokaryotes > Bacteria > Bacilli > Dellaglioa)
Genes are placed on KEGG's reference pathway by orthology. The organism may not use every step.
Only part of this genome's gene assignments is listed here.

Reactions
D-Fructose 6-phosphate <=> D-Mannose 6-phosphate. D-Mannose 6-phosphate <=> D-Fructose 6-phosphate (R00772, EC 5.3.1.8). Catalysed by mannose-6-phosphate isomerase: manA (ACE83Q_01065).
D-Fructose => D-Fructose 6-phosphate. ATP + D-Fructose <=> ADP + D-Fructose 6-phosphate (R00760, EC 2.7.1.4). Catalysed by fructokinase: scrK (ACE83Q_05730).
D-Fructose 6-phosphate => D-Fructose 1,6-bisphosphate. ATP + D-Fructose 6-phosphate <=> ADP + D-Fructose 1,6-bisphosphate (R00756, EC 2.7.1.11). Catalysed by 6-phosphofructokinase 1: pfkA (ACE83Q_02155).
D-Fructose 1,6-bisphosphate <=> D-Glyceraldehyde 3-phosphate. D-Fructose 1,6-bisphosphate <=> Glycerone phosphate + D-Glyceraldehyde 3-phosphate (R01068, EC 4.1.2.13). Catalysed by fructose-bisphosphate aldolase, class II: fba (ACE83Q_05580).
D-Glyceraldehyde 3-phosphate <=> Glycerone phosphate (R01015, EC 5.3.1.1). Catalysed by triosephosphate isomerase (TIM): tpiA (ACE83Q_00640).
D-Fructose 1-phosphate <=> Glycerone phosphate + D-Glyceraldehyde (R02568, EC 4.1.2.13). Catalysed by fructose-bisphosphate aldolase, class II: fba.
D-Fructose 1-phosphate => D-Fructose 1,6-bisphosphate. ATP + D-Fructose 1-phosphate <=> ADP + D-Fructose 1,6-bisphosphate (R13203, EC 2.7.1.56). Catalysed by 1-phosphofructokinase: pfkB (ACE83Q_01745).
alpha-D-Glucose <=> D-Fructose (R00878, EC 5.3.1.5). Catalysed by xylose isomerase: xylA (ACE83Q_05610).

Name of this pathway: Fructose and mannose metabolism - Dellaglioa kimchii
KEGG pathway dki00051
Class: Metabolism > Carbohydrate metabolism
